Arginine and proline metabolism - Leifsonia shinshuensis
KEGG pathway lse00330
Organism: Leifsonia shinshuensis (Prokaryotes > Bacteria > Actinomycetota > Leifsonia)
The steps and any description are KEGG's general ones. This genome's genes are matched to them by orthology.
Only part of this genome's gene assignments is listed here.
Class: Metabolism > Amino acid metabolism

Proline biosynthesis, glutamate => proline (module M00015, complete in this genome):
(1) L-Glutamate => L-Glutamyl 5-phosphate. ATP + L-Glutamate <=> ADP + L-Glutamyl 5-phosphate (R00239, EC 2.7.2.11). Catalysed by glutamate 5-kinase: proB (F1C12_03975).
(2) L-Glutamyl 5-phosphate => L-Glutamate 5-semialdehyde. L-Glutamate 5-semialdehyde + Orthophosphate + NADP+ <=> L-Glutamyl 5-phosphate + NADPH + H+ (R03313, EC 1.2.1.41). Catalysed by glutamate-5-semialdehyde dehydrogenase: F1C12_03970.
(3) L-Glutamate 5-semialdehyde <=> (S)-1-Pyrroline-5-carboxylate. L-Glutamate 5-semialdehyde <=> (S)-1-Pyrroline-5-carboxylate + H2O (R03314). Non-enzymatic.
(4) (S)-1-Pyrroline-5-carboxylate <=> L-Proline. L-Proline + NADP+ <=> (S)-1-Pyrroline-5-carboxylate + NADPH + H+ (R01251, EC 1.5.1.2). Catalysed by pyrroline-5-carboxylate reductase: F1C12_11260.

Polyamine biosynthesis, arginine => ornithine => putrescine (module M00134, complete in this genome):
(1) L-Arginine => L-Ornithine. L-Arginine + H2O <=> L-Ornithine + Urea (R00551, EC 3.5.3.1). Catalysed by arginase: F1C12_06690, F1C12_10635.
(2) L-Ornithine => Putrescine. L-Ornithine <=> Putrescine + CO2 (R00670, EC 4.1.1.17). Catalysed by ornithine decarboxylase: F1C12_19900.

Proline degradation, proline => glutamate (module M00970, complete in this genome):
(1) L-Proline => (S)-1-Pyrroline-5-carboxylate. L-Proline + Quinone <=> (S)-1-Pyrroline-5-carboxylate + Hydroquinone (R01253, EC 1.5.5.2). Catalysed by RHH-type transcriptional regulator, proline utilization regulon repressor / proline dehydrogenase / delta 1-pyrroline-5-carboxylate dehydrogenase: F1C12_13545.
(2) (S)-1-Pyrroline-5-carboxylate <=> L-Glutamate 5-semialdehyde. L-Glutamate 5-semialdehyde <=> (S)-1-Pyrroline-5-carboxylate + H2O (R03314). Non-enzymatic.
(3) L-Glutamate 5-semialdehyde => L-Glutamate. L-Glutamate 5-semialdehyde + NADP+ + H2O <=> L-Glutamate + NADPH + H+ (R13148, EC 1.2.1.88). Catalysed by RHH-type transcriptional regulator, proline utilization regulon repressor / proline dehydrogenase / delta 1-pyrroline-5-carboxylate dehydrogenase: F1C12_13545.

Proline metabolism (module M00972, partly present):
(1) L-Ornithine <=> L-Glutamate 5-semialdehyde. L-Ornithine + 2-Oxoglutarate <=> L-Glutamate 5-semialdehyde + L-Glutamate (R00667, EC 2.6.1.13). Catalysed by ornithine--oxo-acid transaminase: rocD (F1C12_13510).
(2) L-Glutamate 5-semialdehyde <=> (S)-1-Pyrroline-5-carboxylate. L-Glutamate 5-semialdehyde <=> (S)-1-Pyrroline-5-carboxylate + H2O (R03314). Non-enzymatic.
(3) (S)-1-Pyrroline-5-carboxylate <=> L-Proline. L-Proline + NAD+ <=> (S)-1-Pyrroline-5-carboxylate + NADH + H+ (R01248, EC 1.5.1.2). Catalysed by pyrroline-5-carboxylate reductase: F1C12_11260. Alternatively: Reaction R01251 (F1C12_11260), as in step 4 of module M00015.
(4) L-Proline => (S)-1-Pyrroline-5-carboxylate. Reaction R01253 (F1C12_13545), as in step 1 of module M00970.

Further reactions:
L-Arginine => Agmatine. L-Arginine <=> Agmatine + CO2 (R00566, EC 4.1.1.19). Catalysed by arginine decarboxylase: F1C12_10715.
N4-Acetylaminobutanal => 4-Acetamidobutanoate. N4-Acetylaminobutanal + NAD+ + H2O <=> 4-Acetamidobutanoate + NADH + H+ (R05050, EC 1.2.1.3). Catalysed by aldehyde dehydrogenase (NAD+): F1C12_06055, F1C12_06295.
gamma-Glutamyl-gamma-aminobutyraldehyde => 4-(L-gamma-Glutamylamino)butanoate. gamma-Glutamyl-gamma-aminobutyraldehyde + NAD+ + H2O <=> 4-(L-gamma-Glutamylamino)butanoate + NADH + H+ (R07417, EC 1.2.1.99). Catalysed by 4-(gamma-glutamylamino)butanal dehydrogenase: F1C12_07270.
gamma-Glutamyl-gamma-aminobutyraldehyde => 4-(L-gamma-Glutamylamino)butanoate. gamma-Glutamyl-gamma-aminobutyraldehyde + NADP+ + H2O <=> 4-(L-gamma-Glutamylamino)butanoate + NADPH + H+ (R07418, EC 1.2.1.99). Catalysed by 4-(gamma-glutamylamino)butanal dehydrogenase: F1C12_07270.
4-Guanidinobutanamide => 4-Guanidinobutanoate. 4-Guanidinobutanamide + H2O <=> 4-Guanidinobutanoate + Ammonia (R03180, EC 3.5.1.4). Catalysed by amidase: F1C12_07590, F1C12_09565, F1C12_09610, F1C12_16930.
Agmatine => N-Carbamoylputrescine. Agmatine + H2O <=> N-Carbamoylputrescine + Ammonia (R01416, EC 3.5.3.12). Catalysed by agmatine deiminase: F1C12_16935.
Putrescine => 4-Aminobutyraldehyde. Putrescine + Oxygen + H2O <=> 4-Aminobutyraldehyde + Ammonia + Hydrogen peroxide (R01151, EC 1.4.3.10). Catalysed by putrescine oxidase: F1C12_10320.
4-Aminobutyraldehyde => 4-Aminobutanoate. 4-Aminobutyraldehyde + NADP+ + H2O <=> 4-Aminobutanoate + NADPH + H+ (R01986, EC 1.2.1.3). Catalysed by aldehyde dehydrogenase (NAD+): F1C12_06055, F1C12_06295.
4-Aminobutyraldehyde => 4-Aminobutanoate. 4-Aminobutyraldehyde + NAD+ + H2O <=> 4-Aminobutanoate + NADH + H+ (R02549, EC 1.2.1.3). Catalysed by aldehyde dehydrogenase (NAD+): F1C12_06055, F1C12_06295.
Putrescine => N-Acetylputrescine. Acetyl-CoA + Putrescine <=> CoA + N-Acetylputrescine (R01154, EC 2.3.1.57). Catalysed by diamine N-acetyltransferase: F1C12_19930.
L-Glutamate 5-semialdehyde => L-Glutamate. L-Glutamate 5-semialdehyde + NAD+ + H2O <=> L-Glutamate + NADH + H+ (R00245, EC 1.2.1.88). Catalysed by RHH-type transcriptional regulator, proline utilization regulon repressor / proline dehydrogenase / delta 1-pyrroline-5-carboxylate dehydrogenase: F1C12_13545.
(S)-1-Pyrroline-5-carboxylate => L-Glutamate. (S)-1-Pyrroline-5-carboxylate + NAD+ + 2 H2O <=> L-Glutamate + NADH + H+ (R00707, EC 1.2.1.88). Catalysed by RHH-type transcriptional regulator, proline utilization regulon repressor / proline dehydrogenase / delta 1-pyrroline-5-carboxylate dehydrogenase: F1C12_13545.
L-1-Pyrroline-3-hydroxy-5-carboxylate => Hydroxyproline. Hydroxyproline + NAD+ <=> L-1-Pyrroline-3-hydroxy-5-carboxylate + NADH + H+ (R03291, EC 1.5.1.2). Catalysed by pyrroline-5-carboxylate reductase: F1C12_11260.
L-1-Pyrroline-3-hydroxy-5-carboxylate => Hydroxyproline. Hydroxyproline + NADP+ <=> L-1-Pyrroline-3-hydroxy-5-carboxylate + NADPH + H+ (R03293, EC 1.5.1.2). Catalysed by pyrroline-5-carboxylate reductase: F1C12_11260.
L-4-Hydroxyglutamate semialdehyde => L-erythro-4-Hydroxyglutamate. L-erythro-4-Hydroxyglutamate + NADH + H+ <=> L-4-Hydroxyglutamate semialdehyde + NAD+ + H2O (R05051, EC 1.2.1.88). Catalysed by RHH-type transcriptional regulator, proline utilization regulon repressor / proline dehydrogenase / delta 1-pyrroline-5-carboxylate dehydrogenase: F1C12_13545.
L-erythro-4-Hydroxyglutamate => (4R)-4-Hydroxy-2-oxoglutarate. L-erythro-4-Hydroxyglutamate + 2-Oxoglutarate <=> (4R)-4-Hydroxy-2-oxoglutarate + L-Glutamate (R05052, EC 2.6.1.1). Catalysed by aspartate aminotransferase: F1C12_17665.
L-1-Pyrroline-3-hydroxy-5-carboxylate => L-erythro-4-Hydroxyglutamate. L-1-Pyrroline-3-hydroxy-5-carboxylate + NAD+ + 2 H2O <=> L-erythro-4-Hydroxyglutamate + NADH + H+ (R04444, EC 1.2.1.88). Catalysed by RHH-type transcriptional regulator, proline utilization regulon repressor / proline dehydrogenase / delta 1-pyrroline-5-carboxylate dehydrogenase: F1C12_13545.
L-1-Pyrroline-3-hydroxy-5-carboxylate => L-erythro-4-Hydroxyglutamate. L-1-Pyrroline-3-hydroxy-5-carboxylate + NADP+ + 2 H2O <=> L-erythro-4-Hydroxyglutamate + NADPH + H+ (R04445, EC 1.2.1.88). Catalysed by RHH-type transcriptional regulator, proline utilization regulon repressor / proline dehydrogenase / delta 1-pyrroline-5-carboxylate dehydrogenase: F1C12_13545.
Peptide => L-Proline. Peptide + H2O <=> L-Proline + Peptide (R00135, EC 3.4.11.5). Catalysed by proline iminopeptidase: pip (F1C12_17175).

Other genes on the map:
speB (F1C12_09570): agmatinase [K25365; EC 3.5.3.7, 3.5.3.10]
speB (F1C12_17090): agmatinase [K25365; EC 3.5.3.7, 3.5.3.10]

Modules complete in this genome:
Polyamine biosynthesis, arginine => ornithine => putrescine (M00134)
Proline biosynthesis, glutamate => proline (M00015)
Proline degradation, proline => glutamate (M00970)
